Photosynthesis > photophosphorylation > photosystem II > assembly > assembly factor (TerC)
Glycine max, MapMan bin assignment (PLAZA 5.0)

Identifier: 1.1.1.3.17
Parent bin: Photosynthesis > photophosphorylation > photosystem II > assembly

Genes assigned to this bin (2):
- LOC100820402 (thylakoid membrane protein TERC, chloroplastic)
- LOC100804852 (thylakoid membrane protein TERC, chloroplastic)
